A KEGG organism pathway
Organism: Planctellipticum variicoloris (Prokaryotes > Bacteria > Planctomycetota > Planctellipticum)
Genes are placed on KEGG's reference pathway by orthology. The organism may not use every step.

Reaction sequence 1 (genes listed for only part of it):
1) Geranylgeranyl diphosphate => Prephytoene diphosphate. 2 Geranylgeranyl diphosphate <=> Diphosphate + Prephytoene diphosphate (R02065, EC 2.5.1.32). Catalysed by 15-cis-phytoene synthase: SH412_005147.
2) Prephytoene diphosphate => 15-cis-Phytoene. Prephytoene diphosphate <=> Diphosphate + 15-cis-Phytoene (R04218, EC 2.5.1.32). Catalysed by 15-cis-phytoene synthase: SH412_005147.
3) 15-cis-Phytoene => 15,9'-dicis-Phytofluene. Reaction R09653. No gene is listed for this step.
4) 15,9'-dicis-Phytofluene => 9,15,9'-tricis-zeta-Carotene. Reaction R09654. No gene is listed for this step.
5) 9,15,9'-tricis-zeta-Carotene => 9,9'-dicis-zeta-Carotene. Reaction R09655. No gene is listed for this step.
6) 9,9'-dicis-zeta-Carotene => 7,9,9'-tricis-Neurosporene. Reaction R09656. No gene is listed for this step.
7) 7,9,9'-tricis-Neurosporene => 7,9,7',9'-tetracis-Lycopene. Reaction R09658. No gene is listed for this step.
8) 7,9,7',9'-tetracis-Lycopene => Lycopene. Reaction R07512. No gene is listed for this step.
9) From the product of step 2: 15-cis-Phytoene => all-trans-Phytofluene. 15-cis-Phytoene + Acceptor <=> all-trans-Phytofluene + Reduced acceptor (R09692, EC 1.3.99.28, 1.3.99.29, 1.3.99.31). Catalysed by phytoene desaturase: crtI (SH412_005253).
10) all-trans-Phytofluene => all-trans-zeta-Carotene. all-trans-Phytofluene + Acceptor <=> all-trans-zeta-Carotene + Reduced acceptor (R04787, EC 1.3.99.28, 1.3.99.29, 1.3.99.31). Catalysed by phytoene desaturase: crtI.
11) all-trans-zeta-Carotene => all-trans-Neurosporene. all-trans-zeta-Carotene + Reduced acceptor + Oxygen <=> all-trans-Neurosporene + 2 H2O + Acceptor (R04798, EC 1.3.99.26, 1.3.99.28, 1.3.99.31). Catalysed by phytoene desaturase: crtI.
12) all-trans-Neurosporene => Lycopene. all-trans-Neurosporene + Reduced acceptor + Oxygen <=> Lycopene + Acceptor + 2 H2O (R04800, EC 1.3.99.26, 1.3.99.31). Catalysed by phytoene desaturase: crtI.

Further reactions:
  4,4'-Diaponeurosporen-4-al => 4,4'-Diaponeurosporenic acid. 4,4'-Diaponeurosporen-4-al + Reduced acceptor + Oxygen <=> 4,4'-Diaponeurosporenic acid + Acceptor + H2O (R09728, EC 1.2.99.-). Catalysed by diapolycopene oxygenase: crtI (SH412_005255).
  Prephytoene diphosphate => 15-cis-Phytoene. Prephytoene diphosphate <=> all-trans-Phytoene + Diphosphate (R07270, EC 2.5.1.32). Catalysed by 15-cis-phytoene synthase: SH412_005147.
  4,4'-Diaponeurosporene => 4,4'-Diaponeurosporenic acid. 4,4'-Diaponeurosporene + 3 Reduced acceptor + 3 Oxygen <=> 4,4'-Diaponeurosporenic acid + 3 Acceptor + 4 H2O (R07654). Catalysed by diapolycopene oxygenase: crtI.
  4,4'-Diapolycopene => 4,4'-Diapolycopenedial. 4,4'-Diapolycopene + 4 Reduced acceptor + 4 Oxygen <=> 4,4'-Diapolycopenedial + 4 Acceptor + 6 H2O (R09671, EC 1.14.99.44). Catalysed by diapolycopene oxygenase: crtI.

The pathway described above: Carotenoid biosynthesis - Planctellipticum variicoloris
KEGG pathway pvar00906
Class: Metabolism > Metabolism of terpenoids and polyketides

Modules complete in this genome:
  Lycopene biosynthesis, geranylgeranyl-PP => lycopene (M00097)
